DTTP biosynthesis in Tomitella fengzijianii

Class: Pyrimidine metabolism. Proteins placed by automatic annotation (unreviewed entries).

Member: thymidylate synthase (EC 2.1.1.45). Genes: thyA (FO059_06295, A0A516X1Q7)
  dUMP + (6R)-5,10-methylene-5,6,7,8-tetrahydrofolate = 7,8-dihydrofolate + dTMP [RHEA:12104]
Member: thymidylate synthase (FAD) (EC 2.1.1.148). Genes: thyX (FO059_10380, A0A516X3L8)
  dUMP + (6R)-5,10-methylene-5,6,7,8-tetrahydrofolate + NADPH + H(+) = dTMP + (6S)-5,6,7,8-tetrahydrofolate + NADP(+) [RHEA:29043]
